CDP-diacylglycerol biosynthesis in Sulfurospirillum diekertiae

Class: Phospholipid metabolism. Proteins placed by automatic annotation (unreviewed entries).

Sub-pathway: CDP-diacylglycerol from sn-glycerol 3-phosphate
Step 2 of 3: 1-acylglycerol-3-phosphate O-acyltransferase (EC 2.3.1.51). Genes: Sdiek1_1857 (A0A1Y0HN65)
  a 1-acyl-sn-glycero-3-phosphate + an acyl-CoA = a 1,2-diacyl-sn-glycero-3-phosphate + CoA [RHEA:19709]
Step 3 of 3: phosphatidate cytidylyltransferase (EC 2.7.7.41). Genes: Sdiek1_2934 (A0A1Y0HRB3)
  a 1,2-diacyl-sn-glycero-3-phosphate + CTP + H(+) = a CDP-1,2-diacyl-sn-glycerol + diphosphate [RHEA:16229]
